Organism: Limnovirga soli. Proteins placed by automatic annotation (unreviewed entries).

Sub-pathway: N-formimidoyl-L-glutamate from L-histidine
Step 1 of 3: histidine ammonia-lyase (EC 4.3.1.3). Genes: hutH (GD597_04545, A0A8J8FF01)
  L-histidine = trans-urocanate + NH4(+) [RHEA:21232]
Step 2 of 3: urocanate hydratase (EC 4.2.1.49). Genes: hutU (GD597_04535, A0A8J8FE47)
  4-imidazolone-5-propanoate = trans-urocanate + H2O [RHEA:13101]
Step 3 of 3: imidazolonepropionase (EC 3.5.2.7). Genes: hutI (GD597_04370, A0A8J8FB36)
  4-imidazolone-5-propanoate + H2O = N-formimidoyl-L-glutamate [RHEA:23660]

Pathway: L-histidine degradation into L-glutamate (amino-acid degradation) in Limnovirga soli.
